# Cellular respiration > oxidative phosphorylation > NADH dehydrogenase complex > non-core modules > alpha subcomplex > component NDUFA1

Organism: Oryza sativa Kitaake
Source: MapMan bin assignment (PLAZA 5.0)

Genes assigned to this bin (1):
- OsKitaake05g208900

Identifier: 2.4.1.4.1.1
Parent bin: Cellular respiration > oxidative phosphorylation > NADH dehydrogenase complex > non-core modules > alpha subcomplex
